MapMan bin: RNA biosynthesis > transcriptional regulation > transcriptional repression > transcriptional co-repressor (TPL/TPR)
Species: Medicago truncatula
Database: MapMan bin assignment (PLAZA 5.0)
Identifier: 15.5.51.1
Parent bin: RNA biosynthesis > transcriptional regulation > transcriptional repression

Genes assigned to this bin (6):
- Medtr4g114980
- Medtr2g104140
- Medtr7g112460
- Medtr1g083700
- Medtr4g120900
- Medtr4g009840
